Pathway: C-type lectin receptor signaling pathway - Crotalus tigris (Tiger rattlesnake)
KEGG pathway ctig04625
Organism: Crotalus tigris (Tiger rattlesnake) (Eukaryotes > Animals > Reptiles > Squamata)
Genes are placed on KEGG's reference pathway by orthology. The organism may not use every step.
Class: Organismal Systems > Immune system

C-type lectin receptors (CLRs) are a large superfamily of proteins characterized by the presence of one or more C-type lectin-like domains (CTLDs). CLRs function as pattern-recognition receptors (PRRs) for pathogen-derived ligands in dendric cells, macrophages, neutrophils, etc., such as Dectin-1 and Dectin-2 for recognition of fungi-derived B-glucan and high mannose-type carbohydrates. Upon ligand binding, CLRs stimulate intracellular signaling cascades that induce the production of inflammatory cytokines and chemokines, consequently triggering innate and adaptive immunity to pathogens.

## Interactions and regulation (reference wiring, genes placed by orthology)
* Key: -> activation, -| inhibition, => induced expression, =| repressed expression, --- binding, -+- dissociation, ..> indirect effect, -/- lost interaction, ... state change.
* LSP1 -> HRAS group (HRAS, KRAS, NRAS, MRAS, RRAS2, RRAS, 120304533 [KRAS]) (phosphorylation, indirect effect)
* HRAS group -> RAF1
* RAF1 -> RELA (phosphorylation)
* RELA --- RELB
* the complex of RELA + RELB => 120303959 [IL12B]/120311467 [IL12B]; IL1B
* Calcium cation -> CALM2 group (CALM2, CALM3, CALM1, CALML6, CALML4, 120317093 [CALM])
* CALM2 group -> PPP3CC/PPP3CA/PPP3R1
* PPP3CC/PPP3CA/PPP3R1 -> NFATC1 group (NFATC1, NFATC2, NFATC3, NFATC4) (dephosphorylation)
* RELB --- NFKB2
* NFATC1 group => IL10; EGR2/EGR3; PTGS2
* D-Mannose -> 120311165 [CLEC4L_M]/120311166 [CLEC4L_M]/120311193 [CLEC4L_M]
* 120311165 [CLEC4L_M]/120311166 [CLEC4L_M]/120311193 [CLEC4L_M] --- LSP1
* LSP1 --- ARHGEF12
* LSP1 -> SRC (indirect effect)
* ARHGEF12 -> HRAS group; RHOA/120297613 [RHOA]
* RHOA/120297613 [RHOA] -> PAK1 (indirect effect)
* PAK1 -> RAF1 (phosphorylation)
* RAF1 --- KSR1; PLK3
* RELA --- NFKB1
* SRC -> RAF1 (phosphorylation)
* FCER1G --- SYK
* SYK -> CARD9
* CARD9 --- BCL10/120317292 [BCL10]
* BCL10/120317292 [BCL10] --- MALT1
* CBLB -| SYK (ubiquitination)
* SYK -> PLCG2
* SYK --- PTPN11/120319137 [PTPN11]
* SYK -> MAP3K14 (phosphorylation, indirect effect)
* PLCG2 -> D-myo-Inositol 1,4,5-trisphosphate; Diacylglycerol
* D-myo-Inositol 1,4,5-trisphosphate -> ITPR1/ITPR2/ITPR3
* MAP3K14 -> CHUK (phosphorylation)
* CHUK -> NFKB2 (phosphorylation)
* PRKCD -> MAPK1/120304407 [ERK]
* PRKCD -> CARD9 (phosphorylation)
* MAPK1/120304407 [ERK] -> Hydrogen peroxide/Hydroxyl radical (indirect effect)
* the complex of CARD9 + BCL10/120317292 [BCL10] + MALT1 -> the complex of IKBKG + CHUK/IKBKB; MAPK13 group (MAPK13, MAPK14, MAPK11, MAPK12); MAPK9/MAPK8/120307740 [JNK]; MAPK1/120304407 [ERK]
* MAPK1/120304407 [ERK] -> JUN (phosphorylation)
* MAPK9/MAPK8/120307740 [JNK] -> JUN (phosphorylation)
* MAPK13 group -> JUN (phosphorylation)
* the complex of IKBKG + CHUK/IKBKB phosphorylates NFKBIA
* NFKBIA -+- the complex of NFKB1 + RELA
* the complex of CARD9 + BCL10/120317292 [BCL10] + MALT1 -> the complex of IKBKG + CHUK/IKBKB; MAPK13 group; MAPK9/MAPK8/120307740 [JNK]; MAPK1/120304407 [ERK]
* the complex of IKBKG + CHUK/IKBKB phosphorylates NFKBIA
* NFKBIA -+- the complex of NFKB1 + RELA
* IKBKG --- CHUK/IKBKB
* JUN => 120303959 [IL12B]/120311467 [IL12B]
* the complex of NFKB1 + RELA => IL1B; TNF; IL6; 120303959 [IL12B]/120311467 [IL12B]; IL10
* L-Fucose -> 120311165 [CLEC4L_M]/120311166 [CLEC4L_M]/120311193 [CLEC4L_M]
* LSP1 --- CYLD/120314851 [CYLD]/120319637 [CYLD]
* CYLD/120314851 [CYLD]/120319637 [CYLD] -| BCL3
* MAPKAPK2 -> LSP1 (phosphorylation)
* the complex of NFKB1 + RELA => IL6; IL10; 120303959 [IL12B]/120311467 [IL12B]
* STAT1 --- STAT2
* the complex of NFKB1 + RELA => IL6; IL1B; TNF
* the complex of STAT2 + STAT1 => IL17D
* the complex of CARD9 + BCL10/120317292 [BCL10] + MALT1 -> the complex of IKBKG + CHUK/IKBKB
* the complex of CARD9 + BCL10/120317292 [BCL10] + MALT1 -> PIK3CB group (PIK3CB, PIK3CA, PIK3CD, PIK3R2, PIK3R1, 120299739 [PIK3CA_B_D], 120297322 [PIK3R1_2_3]) (indirect effect)
* PIK3CB group -> AKT1/AKT2/AKT3 (indirect effect)
* AKT1/AKT2/AKT3 -> MDM2 (phosphorylation)
* the complex of IKBKG + CHUK/IKBKB phosphorylates NFKBIA
* NFKBIA -+- the complex of NFKB1 + RELA
* MDM2 --- IRF1
* BCL3 --- NFKB1
* the complex of BCL3 + NFKB1 => IL10
* the complex of BCL3 + NFKB1 =| IL6; 120303959 [IL12B]/120311467 [IL12B]
* the complex of MDM2 + IRF1 =| 120303959 [IL12B]/120311467 [IL12B]
* the complex of CARD9 + BCL10/120317292 [BCL10] + MALT1 -> the complex of IKBKG + CHUK/IKBKB
* NFKB1 --- RELA
* the complex of NFKB1 + RELA => IL6; 120303959 [IL12B]/120311467 [IL12B]; IL1B
* NFATC1 group => IL17D

## Genes
* 120299739: phosphatidylinositol 4,5-bisphosphate 3-kinase catalytic subunit alpha isoform-like isoform X1 [K00922; EC 2.7.1.153]
* PIK3CB (120308507): phosphatidylinositol 4,5-bisphosphate 3-kinase catalytic subunit beta isoform isoform X1 [K00922; EC 2.7.1.153]
* PIK3CA (120313478): phosphatidylinositol 4,5-bisphosphate 3-kinase catalytic subunit alpha isoform [K00922; EC 2.7.1.153]
* PIK3CD (120319021): phosphatidylinositol 4,5-bisphosphate 3-kinase catalytic subunit delta isoform isoform X1 [K00922; EC 2.7.1.153]
* 120309235: caspase-1-like [K01370; EC 3.4.22.36]
* CALM2 (120299563): calmodulin-2 [K02183]
* CALM3 (120299854): calmodulin-3 [K02183]
* CALM1 (120309567): calmodulin-1 [K02183]
* 120317093: calmodulin-1-like [K02183]
* CALML6 (120319244): calmodulin-like protein 6 [K02183]
* CALML4 (120320134): calmodulin-like protein 4 [K02183]
* NFKB1 (120311338): nuclear factor NF-kappa-B p105 subunit isoform X1 [K02580]
* 120297322: phosphoinositide-3-kinase regulatory subunit alpha/beta/delta [K02649]
* PIK3R2 (120305981): phosphatidylinositol 3-kinase regulatory subunit beta isoform X1 [K02649]
* PIK3R1 (120318076): phosphatidylinositol 3-kinase regulatory subunit alpha isoform X1 [K02649]
* HRAS (120302590): GTPase HRas [K02833]
* TNF (120313450): tumor necrosis factor [K03156]
* PPP3CC (120312925): serine/threonine-protein phosphatase 2B catalytic subunit gamma isoform isoform X1 [K04348; EC 3.1.3.16]
* PPP3CA (120316109): serine/threonine-protein phosphatase 2B catalytic subunit alpha isoform isoform X1 [K04348; EC 3.1.3.16]
* RAF1 (120307629): RAF proto-oncogene serine/threonine-protein kinase isoform X1 [K04366; EC 2.7.11.1]
* MAPK1 (120303124): mitogen-activated protein kinase 1 [K04371; EC 2.7.11.24]
* 120304407: mitogen-activated protein kinase 1-like [K04371; EC 2.7.11.24]
* PAK1 (120320166): serine\/threonine-protein kinase PAK 1 [K04409; EC 2.7.11.1]
* 120307740: mitogen-activated protein kinase 10 isoform X1 [K04440; EC 2.7.11.24]
* MAPK9 (120317739): mitogen-activated protein kinase 9 isoform X1 [K04440; EC 2.7.11.24]
* MAPK8 (120319588): mitogen-activated protein kinase 8 isoform X1 [K04440; EC 2.7.11.24]
* MAPK13 (120298965): mitogen-activated protein kinase 13 [K04441; EC 2.7.11.24]
* MAPK14 (120298976): mitogen-activated protein kinase 14 isoform X1 [K04441; EC 2.7.11.24]
* MAPK11 (120306032): mitogen-activated protein kinase 11 isoform X1 [K04441; EC 2.7.11.24]
* MAPK12 (120306038): mitogen-activated protein kinase 12 isoform X1 [K04441; EC 2.7.11.24]
* MAPKAPK2 (120297440): MAP kinase-activated protein kinase 2 [K04443; EC 2.7.11.1]
* NFATC1 (120297620): nuclear factor of activated T-cells, cytoplasmic 1 isoform X1 [K04446]
* JUN (120297354): transcription factor AP-1 [K04448]
* AKT1 (120312169): RAC-alpha serine/threonine-protein kinase isoform X1 [K04456; EC 2.7.11.1]
* AKT2 (120316371): RAC-beta serine/threonine-protein kinase isoform X1 [K04456; EC 2.7.11.1]
* AKT3 (120318620): RAC-gamma serine/threonine-protein kinase isoform X1 [K04456; EC 2.7.11.1]
* MAP3K14 (120302625): mitogen-activated protein kinase kinase kinase 14 [K04466; EC 2.7.11.25]
* CHUK (120309925): inhibitor of nuclear factor kappa-B kinase subunit alpha [K04467; EC 2.7.11.10]
* NFKB2 (120315522): nuclear factor NF-kappa-B p100 subunit isoform X1 [K04469]
* 120297613: transforming protein RhoA-like [K04513]
* RHOA (120303980): transforming protein RhoA [K04513]
* IL1B (120299419): interleukin-1 beta [K04519]
* NFKBIA (120311819): NF-kappa-B inhibitor alpha [K04734]
* RELA (120318476): transcription factor p65 isoform X1 [K04735]
* ITPR1 (120304039): inositol 1,4,5-trisphosphate receptor type 1 isoform X1 [K04958]
* ITPR2 (120314459): inositol 1,4,5-triphosphate receptor type 2 [K04959]
* ITPR3 (120299035): inositol 1,4,5-triphosphate receptor type 3 [K04960]
* IL6 (120307373): interleukin-6 isoform X1 [K05405]
* 120303959: interleukin 12B [K05425]
* 120311467: interleukin 12B [K05425]
* IL10 (120297448): interleukin-10 [K05443]
* IL17D (120311690): interleukin-17D isoform X1 [K05492]
* SRC (120311632): proto-oncogene tyrosine-protein kinase Src isoform X1 [K05704; EC 2.7.10.2]
* SYK (120303048): tyrosine-protein kinase SYK isoform X1 [K05855; EC 2.7.10.2]
* PLCG2 (120312591): 1-phosphatidylinositol 4,5-bisphosphate phosphodiesterase gamma-2 [K05859; EC 3.1.4.11]
* PRKCD (120310129): protein kinase C delta type [K06068; EC 2.7.11.13]
* PPP3R1 (120310669): calcineurin subunit B type 1 isoform X1 [K06268]
* 120311165: hepatic lectin-like isoform X1 [K06563]
* 120311166: hepatic lectin-like [K06563]
* 120311193: hepatic lectin-like [K06563]
* MDM2 (120308446): E3 ubiquitin-protein ligase Mdm2 isoform X1 [K06643; EC 2.3.2.27]
* IKBKB (120318799): inhibitor of nuclear factor kappa-B kinase subunit beta [K07209; EC 2.7.11.10]
* IKBKG (120301305): NF-kappa-B essential modulator isoform X1 [K07210]
* PTPN11 (120316660): tyrosine-protein phosphatase non-receptor type 11 [K07293; EC 3.1.3.48]
* 120319137: tyrosine-protein phosphatase non-receptor type 11-like [K07293; EC 3.1.3.48]
* BCL10 (120297861): B-cell CLL/lymphoma 10 [K07368]
* 120317292: B-cell CLL/lymphoma 10 [K07368]
* MALT1 (120314703): mucosa-associated lymphoid tissue lymphoma translocation protein 1 isoform X1 [K07369; EC 3.4.22.-]
* ARHGEF12 (120318281): Rho guanine nucleotide exchange factor 12 [K07532]
* 120304533: GTPase KRas [K07827]
* KRAS (120309804): GTPase KRas isoform X1 [K07827]
* NRAS (120314134): GTPase NRas [K07828]
* RRAS2 (120308479): ras-related protein R-Ras2 [K07830]
* RRAS (120313697): ras-related protein R-Ras isoform X1 [K07830]
* MRAS (120297109): ras-related protein M-Ras isoform X1 [K07831]
* FCER1G (120316994): high affinity immunoglobulin epsilon receptor subunit gamma [K07983]
* CYLD (120312116): ubiquitin carboxyl-terminal hydrolase CYLD isoform X1 [K08601; EC 3.4.19.12]
* 120314851: ubiquitin carboxyl-terminal hydrolase CYLD-like [K08601; EC 3.4.19.12]
* 120319637: ubiquitin carboxyl-terminal hydrolase CYLD-like isoform X1 [K08601; EC 3.4.19.12]
* PLK3 (120310809): serine\/threonine-protein kinase PLK3 [K08862; EC 2.7.11.21]
* RELB (120319893): transcription factor RelB [K09253]
* BCL3 (120312024): B-cell lymphoma 3 protein isoform X1 [K09258]
* IRF1 (120304763): interferon regulatory factor 1 isoform X1 [K09444]
* STAT1 (120298332): signal transducer and activator of transcription 1-alpha\/beta isoform X1 [K11220]
* STAT2 (120305466): signal transducer and activator of transcription 2 isoform X1 [K11221]
* PTGS2 (120308734): prostaglandin G\/H synthase 2 [K11987; EC 1.14.99.1]
* EGR2 (120306408): E3 SUMO-protein ligase EGR2 [K12496]
* EGR3 (120312872): early growth response protein 3 [K12497]
* CARD9 (120317518): caspase recruitment domain-containing protein 9 [K12794]
* LSP1 (120306731): lymphocyte-specific protein 1 [K14957]
* KSR1 (120307077): kinase suppressor of Ras 1 isoform X1 [K14958]
* NFATC2 (120303082): nuclear factor of activated T-cells, cytoplasmic 2 isoform X1 [K17332]
* NFATC3 (120312598): nuclear factor of activated T-cells, cytoplasmic 3 isoform X1 [K17333]
* NFATC4 (120314855): nuclear factor of activated T-cells, cytoplasmic 4 isoform X1 [K17334]
* CBLB (120317929): E3 ubiquitin-protein ligase CBL-B isoform X1 [K22517; EC 2.3.2.27]
